Tetrahydrofolate interconversion in Paraurantiacibacter namhicola

Class: One-carbon metabolism. Proteins placed by automatic annotation (unreviewed entries).

Member: glycine hydroxymethyltransferase (EC 2.1.2.1); D-alanine 2-hydroxymethyltransferase (EC 2.1.2.7). Genes: glyA1 (A6F65_01619, A0A1C7D8Y7)
  (6R)-5,10-methylene-5,6,7,8-tetrahydrofolate + glycine + H2O = (6S)-5,6,7,8-tetrahydrofolate + L-serine [RHEA:15481]
  (6R)-5,10-methylene-5,6,7,8-tetrahydrofolate + D-alanine + H2O = 2-methylserine + (6S)-5,6,7,8-tetrahydrofolate [RHEA:10064]
Member: methylenetetrahydrofolate reductase (NADH) (EC 1.5.1.54); methylenetetrahydrofolate reductase [NAD(P)H] (EC 1.5.1.20). Genes: yitJ (A6F65_00128, A0A1C7D4Q2), metF (A6F65_02055, A0A1C7DAE6)
  (6S)-5-methyl-5,6,7,8-tetrahydrofolate + NAD(+) = (6R)-5,10-methylene-5,6,7,8-tetrahydrofolate + NADH + H(+) [RHEA:19821]
Member: formate--tetrahydrofolate ligase (EC 6.3.4.3). Genes: fhs (A6F65_00117, A0A1C7D4Q4)
  (6S)-5,6,7,8-tetrahydrofolate + formate + ATP = (6R)-10-formyltetrahydrofolate + ADP + phosphate [RHEA:20221]
Member: methenyltetrahydrofolate cyclohydrolase (EC 3.5.4.9); methylenetetrahydrofolate dehydrogenase (NADP(+)) (EC 1.5.1.5). Genes: folD_1 (A6F65_00141, A0A1C7D4U6), folD_2 (A6F65_00699, A0A1C7D6R6)
  (6R)-5,10-methenyltetrahydrofolate + H2O = (6R)-10-formyltetrahydrofolate + H(+) [RHEA:23700]
  (6R)-5,10-methylene-5,6,7,8-tetrahydrofolate + NADP(+) = (6R)-5,10-methenyltetrahydrofolate + NADPH [RHEA:22812]
